Organism: Turneriella parva DSM 21527. Proteins placed by automatic annotation (unreviewed entries).

Sub-pathway: sirohydrochlorin from precorrin-2
Step 1 of 1: precorrin-2 dehydrogenase (EC 1.3.1.76). Genes: Turpa_3808 (I4BAY5)
  precorrin-2 + NAD(+) = sirohydrochlorin + NADH + 2 H(+) [RHEA:15613]

Pathway: siroheme biosynthesis (porphyrin-containing compound metabolism) in Turneriella parva DSM 21527.
